Pathway: Thiamine metabolism - Mycoplasmopsis edwardii
KEGG pathway medw00730
Organism: Mycoplasmopsis edwardii (Prokaryotes > Bacteria > Mycoplasmatota > Mycoplasmopsis)
The steps and any description are KEGG's general ones. This genome's genes are matched to them by orthology.
Class: Metabolism > Metabolism of cofactors and vitamins

Reactions:
Adenylyl-[sulfur-carrier protein] => Thiocarboxy-[sulfur-carrier protein]. [Enzyme]-S-sulfanylcysteine + Adenylyl-[sulfur-carrier protein] + Reduced acceptor <=> AMP + Thiocarboxy-[sulfur-carrier protein] + [Enzyme]-cysteine + Acceptor (R07461, EC 2.8.1.4). Catalysed by tRNA uracil 4-sulfurtransferase: MCYN0240 (NCTC10132_00102).
Thiamin monophosphate => Thiamine. Thiamin monophosphate + H2O <=> Thiamine + Orthophosphate (R02135, EC 3.1.3.100). Catalysed by ribosome biogenesis GTPase / thiamine phosphate phosphatase: engC_1 (NCTC10132_00282), engC_2 (NCTC10132_00283).
Thiamin diphosphate => Thiamin monophosphate. Thiamin diphosphate + H2O <=> Thiamin monophosphate + Orthophosphate (R00615, EC 3.6.1.-). Catalysed by ribosome biogenesis GTPase / thiamine phosphate phosphatase: engC_1, engC_2.
Thiamin diphosphate => Thiamin triphosphate. Thiamin diphosphate + ADP <=> Thiamin triphosphate + AMP (R11319, EC 2.7.4.3). Catalysed by adenylate kinase: MCYN0050 (NCTC10132_00003).
